A KEGG organism pathway
Organism: Helicobacter heilmannii (Prokaryotes > Bacteria > Campylobacterota > Helicobacter)
Projected from a reference pathway through KEGG orthologs, so not all of it need apply to this organism.

## Reactions
  Malonyl-CoA + Acyl-carrier protein => Malonyl-[acyl-carrier protein]. Malonyl-CoA + Acyl-carrier protein <=> CoA + Malonyl-[acyl-carrier protein] (R01626, EC 2.3.1.39). Catalysed by [acyl-carrier-protein] S-malonyltransferase: BN341_2280.
  Apo-[acyl-carrier protein] => Acyl-carrier protein. CoA + Apo-[acyl-carrier protein] <=> Adenosine 3',5'-bisphosphate + Acyl-carrier protein (R01625, EC 2.7.8.7). Catalysed by holo-[acyl-carrier protein] synthase: BN341_18910.

## Other genes on the map
  BN341_6510: Acyl carrier protein [K02078]

The pathway described above: Mycolic acid biosynthesis - Helicobacter heilmannii
KEGG pathway hhm00074
Class: Metabolism > Lipid metabolism
